# Biosynthesis of various antibiotics - Iodobacter fluviatilis
KEGG pathway ifl00998
Organism: Iodobacter fluviatilis (Prokaryotes > Bacteria > Betaproteobacteria > Iodobacter)
Projected from a reference pathway through KEGG orthologs, so not all of it need apply to this organism.
Only part of this genome's gene assignments is listed here.
Class: Metabolism > Biosynthesis of other secondary metabolites

Reactions:
* Anthraniloyl-CoA => 2-Methylquinolin-4-ol. Anthraniloyl-CoA + 2 Malonyl-CoA <=> 2-Methylquinolin-4-ol + 3 CO2 + 3 CoA (R12049, EC 2.3.1.-). Catalysed by acyl carrier protein: C1H71_02470.
